A KEGG organism pathway
Organism: Tautonia plasticadhaerens (Prokaryotes > Bacteria > Planctomycetota > Tautonia)
The steps and any description are KEGG's general ones. This genome's genes are matched to them by orthology.

Reactions
3-Chloro-2-methyldienelactone => 3-Chloro-2-methylmaleylacetate. 3-Chloro-2-methyldienelactone + H2O <=> 3-Chloro-2-methylmaleylacetate (R09220, EC 3.1.1.45). Catalysed by carboxymethylenebutenolidase: clcD_1 (ElP_21240), clcD_2 (ElP_34380).
2-Chloro-5-methyl-cis-dienelactone => 2-Chloro-5-methylmaleylacetate. 2-Chloro-5-methyl-cis-dienelactone + H2O <=> 2-Chloro-5-methylmaleylacetate (R09222, EC 3.1.1.45). Catalysed by carboxymethylenebutenolidase: clcD_1, clcD_2.

Name of this pathway: Toluene degradation - Tautonia plasticadhaerens
KEGG pathway tpla00623
Class: Metabolism > Xenobiotics biodegradation and metabolism
